# Tyrosine Biosynthesis (PW327621)

Organism: Grimontia hollisae CIP 101886
Category: Metabolic
Propagated by homology from PW000806

## Summary
Tyrosine is one of the amino acid used in protein synthesis. The tyrosine biosynthesis pathways is connected with the chorismate biosynthesis pathway. Chorismate biosynthesis produce the chorismate, which can further be converted to prephenate by T-protein. Combined with cofactor, NAD, prephenate has been further converted to 4-Hydroxyphenylpyruvic acid by T-protein with generated NADH and carbon dioxide. Tyrosine aminotransferase catalyzes 4-Hydroxyphenylpyruvic acid to tyrosine, and also converts glutamic acid to oxoglutaric acid. Tyrosine will be further catalyzed into various molecules such as 2-iminoacetate, p-Cresol, 5'Deoxyadenosine and L-Methionine; or it will be exported from cell via the lysine exporter.

## Compounds and other labels in the diagram
2-iminoacetate; 4-Hydroxyphenylpyruvic acid; 5'-Deoxyadenosine; Carbon dioxide; Chorismate; Hydrogen Ion; L-Glutamic acid; L-Methionine; L-Tyrosine; NAD; NADH; NADP; NADPH; O-Phosphotyrosine; Oxoglutaric acid; p-Cresol; Phosphate; Prephenate; S-Adenosylmethionine; Water